Protein homeostasis > proteolysis > serine-type peptidase activities > S8-class protease (subtilisin) families > protease (SBT2)
Triticum aestivum, MapMan bin assignment (PLAZA 5.0)

Identifier: 19.4.2.1.2
Parent bin: Protein homeostasis > proteolysis > serine-type peptidase activities > S8-class protease (subtilisin) families

Genes assigned to this bin (10):
LOC123079299, LOC123164898, LOC123156970, LOC123046197, LOC123070916, LOC123051076, LOC123148665, LOC123054075, LOC123189951, LOC123062183
